Pantothenate and CoA biosynthesis - Bacillus zhangzhouensis
KEGG pathway bzh00770
Organism: Bacillus zhangzhouensis (Prokaryotes > Bacteria > Bacilli > Bacillus)
Projected from a reference pathway through KEGG orthologs, so not all of it need apply to this organism.
Only part of this genome's gene assignments is listed here.
Class: Metabolism > Metabolism of cofactors and vitamins

## Pantothenate biosynthesis, valine/L-aspartate => pantothenate (module M00119, complete in this genome)
1) L-Valine <=> 3-Methyl-2-oxobutanoic acid. L-Valine + 2-Oxoglutarate <=> 3-Methyl-2-oxobutanoic acid + L-Glutamate (R01214, EC 2.6.1.42). Catalysed by branched-chain amino acid aminotransferase: ilvE (NF868_11185), NF868_16130.
2) 3-Methyl-2-oxobutanoic acid => 2-Dehydropantoate. 5,10-Methylenetetrahydrofolate + 3-Methyl-2-oxobutanoic acid + H2O <=> Tetrahydrofolate + 2-Dehydropantoate (R01226, EC 2.1.2.11). Catalysed by 3-methyl-2-oxobutanoate hydroxymethyltransferase: panB (NF868_08910).
3) 2-Dehydropantoate <=> (R)-Pantoate. (R)-Pantoate + NADP+ <=> 2-Dehydropantoate + NADPH + H+ (R02472, EC 1.1.1.169). Catalysed by 2-dehydropantoate 2-reductase: NF868_06540.
4) New starting compound: L-Aspartate => beta-Alanine. L-Aspartate <=> beta-Alanine + CO2 (R00489, EC 4.1.1.11). Catalysed by aspartate 1-decarboxylase: panD (NF868_08900).
5) (R)-Pantoate + beta-Alanine => Pantothenate. ATP + (R)-Pantoate + beta-Alanine <=> AMP + Diphosphate + Pantothenate (R02473, EC 6.3.2.1). Catalysed by pantoate--beta-alanine ligase: panC (NF868_08905).

## Coenzyme A biosynthesis, pantothenate => CoA (module M00120, complete in this genome)
1) Pantothenate => D-4'-Phosphopantothenate. ATP + Pantothenate <=> ADP + D-4'-Phosphopantothenate (R03018, EC 2.7.1.33). Catalysed by type I pantothenate kinase: coaA (NF868_09545); type III pantothenate kinase: NF868_00435.
2) D-4'-Phosphopantothenate => (R)-4'-Phosphopantothenoyl-L-cysteine. CTP + D-4'-Phosphopantothenate + L-Cysteine <=> CMP + Diphosphate + (R)-4'-Phosphopantothenoyl-L-cysteine (R04231, EC 6.3.2.5). Catalysed by phosphopantothenoylcysteine decarboxylase / phosphopantothenate---cysteine ligase: coaBC (NF868_06870).
3) (R)-4'-Phosphopantothenoyl-L-cysteine => Pantetheine 4'-phosphate. (R)-4'-Phosphopantothenoyl-L-cysteine <=> Pantetheine 4'-phosphate + CO2 (R03269, EC 4.1.1.36). Catalysed by phosphopantothenoylcysteine decarboxylase / phosphopantothenate---cysteine ligase: coaBC.
4) Pantetheine 4'-phosphate <=> Dephospho-CoA. ATP + Pantetheine 4'-phosphate <=> Diphosphate + Dephospho-CoA (R03035, EC 2.7.7.3). Catalysed by pantetheine-phosphate adenylyltransferase: coaD (NF868_06495).
5) Dephospho-CoA => CoA. ATP + Dephospho-CoA <=> ADP + CoA (R00130, EC 2.7.1.24). Catalysed by dephospho-CoA kinase: coaE (NF868_11925).

## Further reactions
3-Aminopropanal => beta-Alanine. 3-Aminopropanal + NAD+ + H2O <=> beta-Alanine + NADH + H+ (R00904, EC 1.2.1.3). Catalysed by aldehyde dehydrogenase (NAD+): NF868_08340, NF868_15910.
Pyruvate => (S)-2-Acetolactate. (S)-2-Acetolactate + CO2 <=> 2 Pyruvate (R00226, EC 2.2.1.6). Catalysed by acetolactate synthase I/II/III large subunit: ilvB (NF868_11180), alsS (NF868_15235); acetolactate synthase I/III small subunit: ilvN (NF868_11175).
(S)-2-Acetolactate => (R)-2,3-Dihydroxy-3-methylbutanoate. (R)-2,3-Dihydroxy-3-methylbutanoate + NADP+ <=> (S)-2-Acetolactate + NADPH + H+ (R04439, EC 1.1.1.86). Catalysed by ketol-acid reductoisomerase: ilvC (NF868_11170).
(R)-2,3-Dihydroxy-3-methylbutanoate => 3-Methyl-2-oxobutanoic acid. (R)-2,3-Dihydroxy-3-methylbutanoate <=> 3-Methyl-2-oxobutanoic acid + H2O (R04441, EC 4.2.1.9). Catalysed by dihydroxy-acid dehydratase: ilvD (NF868_08655).
Pantetheine => Pantetheine 4'-phosphate. ATP + Pantetheine <=> ADP + Pantetheine 4'-phosphate (R02971, EC 2.7.1.33). Catalysed by type I pantothenate kinase: coaA; type III pantothenate kinase: NF868_00435.
N-((R)-Pantothenoyl)-L-cysteine => (R)-4'-Phosphopantothenoyl-L-cysteine. ATP + N-((R)-Pantothenoyl)-L-cysteine <=> ADP + (R)-4'-Phosphopantothenoyl-L-cysteine (R04391, EC 2.7.1.33). Catalysed by type I pantothenate kinase: coaA; type III pantothenate kinase: NF868_00435.

## Modules complete in this genome
Valine/isoleucine biosynthesis, pyruvate => valine / 2-oxobutanoate => isoleucine (M00019)
Pantothenate biosynthesis, valine/L-aspartate => pantothenate (M00119)
Coenzyme A biosynthesis, pantothenate => CoA (M00120)
